One subsystem of Path2Models BMID000000141242, a genome-scale metabolic model of Helicobacter acinonychis (strain Sheeba): 17 reactions and 10 genes.
The model assigns no subsystems; reactions are grouped by the KEGG pathway of their KEGG reaction, so a group may be only a fragment of its pathway. Arrows are two-way because the pipeline did not curate directions.

1. chorismate:L-glutamine aminotransferase, EC 2.6.1.85
   chorismate(2-) + L-glutamine zwitterion <=> 4-amino-4-deoxychorismate(1-) + L-glutamate  (intracellular)
   Genes: HAC_RS02450
   KEGG R01716

2. 4-amino-4-deoxychorismate pyruvate-lyase, EC 4.1.3.38
   H(+) + pyruvate + 4-aminobenzoate <=> 4-amino-4-deoxychorismate(1-)  (intracellular)
   Genes: HAC_RS02450
   KEGG R05553

3. Tetrahydrofolyl-[Glu](n):L-glutamate gamma-ligase (ADP-forming), EC 6.3.2.17
   Tetrahydrofolyl-[Glu](n) + ATP + L-glutamate <=> Tetrahydrofolyl-[Glu](n) + ADP + phosphate  (intracellular)
   Genes: HAC_RS01320
   KEGG R04241

4. Tetrahydrofolate:L-glutamate gamma-ligase (ADP-forming), EC 6.3.2.17
   ATP + (6S)-5,6,7,8-tetrahydrofolate + L-glutamate <=> a tetrahydrofolate-glutamate + ADP + phosphate  (intracellular)
   Genes: HAC_RS01320
   KEGG R00942

5. 7,8-dihydropteroate:L-glutamate ligase (ADP-forming), EC 6.3.2.12, 6.3.2.17
   H(+) + dihydrofolate(2-) + ADP + phosphate <=> ATP + L-glutamate + 7,8-dihydropteroate  (intracellular)
   Genes: HAC_RS01320
   KEGG R02237

6. 2-amino-4-hydroxy-6-hydroxymethyl-7,8-dihydropteridine-diphosphate:4-aminobenzoate 2-amino-4-hydroxydihydropteridine-6-methenyltransferase, EC 2.5.1.15
   2-Amino-4-hydroxy-6-hydroxymethyl-7,8-dihydropteridine diphosphate + 4-aminobenzoate <=> diphosphate(3-) + 7,8-dihydropteroate  (intracellular)
   Genes: folP
   KEGG R03067

7. 2-amino-4-hydroxy-6-hydroxymethyl-7,8-dihydropteridine:4-aminobenzoate 2-amino-4-hydroxydihydropteridine-6-methenyltransferase, EC 2.5.1.15
   H2O + 7,8-dihydropteroate <=> 4-aminobenzoate + 2-amino-6-(hydroxymethyl)-7,8-dihydropteridin-4-ol  (intracellular)
   Genes: folP
   KEGG R03066

8. ATP:2-amino-4-hydroxy-6-hydroxymethyl-7,8-dihydropteridine 6'-pyrophosphotransferase, EC 2.7.6.3
   H(+) + 2-Amino-4-hydroxy-6-hydroxymethyl-7,8-dihydropteridine diphosphate + AMP <=> ATP + 2-amino-6-(hydroxymethyl)-7,8-dihydropteridin-4-ol  (intracellular)
   Genes: folK
   KEGG R03503

9. 2-amino-4-hydroxy-6-(D-erythro-1,2,3-trihydroxypropyl)-7,8-dihydropteridine glycolaldehyde-lyase, EC 4.1.2.25
   7,8-dihydroneopterin <=> glycolaldehyde + 2-amino-6-(hydroxymethyl)-7,8-dihydropteridin-4-ol  (intracellular)
   Genes: HAC_RS00340
   KEGG R03504

10. GTP 8,9-hydrolase, EC 3.5.4.16
   H(+) + H2O + GTP <=> Formamidopyrimidine nucleoside triphosphate  (intracellular)
   Genes: folE
   KEGG R00428

11. formamidopyrimidine nucleoside triphosphate amidohydrolase, EC 3.5.4.16
   H2O + Formamidopyrimidine nucleoside triphosphate <=> 2 H(+) + formate + triaminopyrimidine triphosphate  (intracellular)
   Genes: folE
   KEGG R05046

12. 2,5-Diaminopyrimidine nucleoside triphosphate mutase, EC 3.5.4.16
   H(+) + triaminopyrimidine triphosphate <=> 2,5-Diamino-6-(5'-triphosphoryl-3',4'-trihydroxy-2'-oxopentyl)- amino-4-oxopyrimidine  (intracellular)
   Genes: folE
   KEGG R05048

13. 2-Amino-4-hydroxy-6-(erythro-1,2,3-trihydroxypropyl) dihydropteridine triphosphate hydrolase, EC 3.5.4.16
   H(+) + H2O + 7,8-dihydroneopterin 3'-triphosphate(4-) <=> 2,5-Diamino-6-(5'-triphosphoryl-3',4'-trihydroxy-2'-oxopentyl)- amino-4-oxopyrimidine  (intracellular)
   Genes: folE
   KEGG R04639

14. 7-carboxy-7-carbaguanine:ammonia ligase (ADP-forming), EC 6.3.4.20
   H(+) + H2O + 7-cyano-7-deazaguanine + ADP + phosphate <=> NH4(+) + ATP + 7-carboxy-7-deazaguanine  (intracellular)
   Genes: queC
   KEGG R09978

15. 7-aminomethyl-7-carbaguanine:NADP+ oxidoreductase, EC 1.7.1.13
   3 H(+) + 7-cyano-7-deazaguanine + 2 NADPH <=> 7-ammoniomethyl-7-deazaguanine + 2 NADP(+)  (intracellular)
   Genes: queF
   KEGG R07605

16. 2-amino-4-hydroxy-6-(erythro-1,2,3-trihydroxypropyl) dihydropteridine triphosphate lyase, EC 4.2.3.12
   H(+) + triphosphate(4-) + 6-pyruvoyl-5,6,7,8-tetrahydropterin <=> H(+) + 7,8-dihydroneopterin 3'-triphosphate(4-)  (intracellular)
   Genes: HAC_RS04615 or HAC_RS04645
   KEGG R04286

17. 7,8-dihydroneopterin 3'-triphosphate acetaldehyde-lyase (6-carboxy-5,6,7,8-tetrahydropterin and triphosphate-forming), EC 4.1.2.50
   H(+) + H2O + 7,8-dihydroneopterin 3'-triphosphate(4-) <=> 2 H(+) + 6-carboxy-5,6,7,8-tetrahydropterin + triphosphate(4-) + acetaldehyde  (intracellular)
   Genes: HAC_RS04615 or HAC_RS04645
   KEGG R09959

Subsystem: Folate biosynthesis